# Lipid metabolism > fatty acid biosynthesis > mitochondrial fatty acid synthase (mtFAS) system > malonyl-CoA:ACP transacylase (MCAT)

Organism: Prasinoderma coloniale
Source: MapMan bin assignment (PLAZA 5.0)

Genes assigned to this bin (2):
- PRCOL_00005899
- PRCOL_00000466

Identifier: 5.1.5.4
Parent bin: Lipid metabolism > fatty acid biosynthesis > mitochondrial fatty acid synthase (mtFAS) system
